One subsystem of ecModel (Yeast-Species-GEMs, ec_Saccharomyces_cerevisiae_GEM), a genome-scale metabolic model of Saccharomyces cerevisiae S288C: 1381 reactions and 311 genes (part 5 of 8).

799. ethanolaminephosphotransferase (1-16:0, 2-16:1), ER membrane (No2)
   pmet_r_2520 [endoplasmic reticulum membrane] + 0.99562 prot_P17898 [cytoplasm] => H+ [endoplasmic reticulum membrane] + CMP [endoplasmic reticulum membrane] + phosphatidylethanolamine (1-16:0, 2-16:1) [endoplasmic reticulum membrane]
   Genes: CPT1

800. cholinephosphotransferase (1-16:0, 2-16:1), ER membrane (arm)
   diglyceride (1-16:0, 2-16:1) + CDP-choline => pmet_r_2528  (endoplasmic reticulum membrane)
   Genes: EPT1 or CPT1

801. cholinephosphotransferase (1-16:0, 2-16:1), ER membrane (No1)
   0.0046975 prot_P22140 [cytoplasm] + pmet_r_2528 [endoplasmic reticulum membrane] => H+ [endoplasmic reticulum membrane] + CMP [endoplasmic reticulum membrane] + phosphatidylcholine (1-16:0, 2-16:1) [endoplasmic reticulum membrane]
   Genes: EPT1

802. cholinephosphotransferase (1-16:0, 2-16:1), ER membrane (No2)
   0.99562 prot_P17898 [cytoplasm] + pmet_r_2528 [endoplasmic reticulum membrane] => H+ [endoplasmic reticulum membrane] + CMP [endoplasmic reticulum membrane] + phosphatidylcholine (1-16:0, 2-16:1) [endoplasmic reticulum membrane]
   Genes: CPT1

803. CDP-diacylglycerol synthase (1-16:1, 2-16:1), ER membrane (No1)
   H+ [endoplasmic reticulum membrane] + phosphatidate (1-16:1, 2-16:1) [endoplasmic reticulum membrane] + CTP [endoplasmic reticulum membrane] + 3.1141e-05 prot_P38221 [cytoplasm] => diphosphate [endoplasmic reticulum membrane] + CDP-diacylglycerol (1-16:1, 2-16:1) [endoplasmic reticulum membrane]
   Genes: CDS1

804. PS synthase (1-16:1, 2-16:1), ER membrane (No1)
   CDP-diacylglycerol (1-16:1, 2-16:1) [endoplasmic reticulum membrane] + L-serine [endoplasmic reticulum membrane] + 0.00061275 prot_P08456 [cytoplasm] => H+ [endoplasmic reticulum membrane] + CMP [endoplasmic reticulum membrane] + phosphatidyl-L-serine (1-16:1, 2-16:1) [endoplasmic reticulum membrane]
   Genes: CHO1

805. CDP-diacylglycerol synthase (1-16:1, 2-16:1), ER membrane (reversible) (No1)
   diphosphate [endoplasmic reticulum membrane] + CDP-diacylglycerol (1-16:1, 2-16:1) [endoplasmic reticulum membrane] + 3.1141e-05 prot_P38221 [cytoplasm] => H+ [endoplasmic reticulum membrane] + phosphatidate (1-16:1, 2-16:1) [endoplasmic reticulum membrane] + CTP [endoplasmic reticulum membrane]
   Genes: CDS1

806. PA phosphatase (1-16:1, 2-16:1), ER membrane (No1)
   H2O [endoplasmic reticulum membrane] + phosphatidate (1-16:1, 2-16:1) [endoplasmic reticulum membrane] + 2.4002e-05 prot_P32567 [cytoplasm] => phosphate [endoplasmic reticulum membrane] + diglyceride (1-16:1, 2-16:1) [endoplasmic reticulum membrane]
   Genes: PAH1

807. DAG kinase (1-16:1, 2-16:1), ER membrane (No1)
   diglyceride (1-16:1, 2-16:1) [endoplasmic reticulum membrane] + CTP [endoplasmic reticulum membrane] + 1.3889e-05 prot_Q12382 [cytoplasm] => H+ [endoplasmic reticulum membrane] + phosphatidate (1-16:1, 2-16:1) [endoplasmic reticulum membrane] + CDP [endoplasmic reticulum membrane]
   Genes: DGK1

808. ethanolaminephosphotransferase (1-16:1, 2-16:1), ER membrane (arm)
   diglyceride (1-16:1, 2-16:1) + CDP-ethanolamine => pmet_r_2521  (endoplasmic reticulum membrane)
   Genes: EPT1 or CPT1

809. ethanolaminephosphotransferase (1-16:1, 2-16:1), ER membrane (No1)
   0.0046975 prot_P22140 [cytoplasm] + pmet_r_2521 [endoplasmic reticulum membrane] => H+ [endoplasmic reticulum membrane] + CMP [endoplasmic reticulum membrane] + phosphatidylethanolamine (1-16:1, 2-16:1) [endoplasmic reticulum membrane]
   Genes: EPT1

810. PE methyltransferase (1-16:1, 2-16:1), ER membrane (arm)
   S-adenosyl-L-methionine + phosphatidylethanolamine (1-16:1, 2-16:1) => pmet_r_2489  (endoplasmic reticulum membrane)
   Genes: CHO2 or OPI3

811. PE methyltransferase (1-16:1, 2-16:1), ER membrane (No1)
   9.7012e-06 prot_P05374 [cytoplasm] + pmet_r_2489 [endoplasmic reticulum membrane] => H+ [endoplasmic reticulum membrane] + S-adenosyl-L-homocysteine [endoplasmic reticulum membrane] + phosphatidyl-N-methylethanolamine (1-16:1, 2-16:1) [endoplasmic reticulum membrane]
   Genes: CHO2

812. phosphatidyl-N-methylethanolamine methyltransferase (1-16:1, 2-16:1), ER membrane (No1)
   S-adenosyl-L-methionine [endoplasmic reticulum membrane] + phosphatidyl-N-methylethanolamine (1-16:1, 2-16:1) [endoplasmic reticulum membrane] + 9.7012e-06 prot_P05375 [cytoplasm] => H+ [endoplasmic reticulum membrane] + S-adenosyl-L-homocysteine [endoplasmic reticulum membrane] + phosphatidyl-N,N-dimethylethanolamine (1-16:1, 2-16:1) [endoplasmic reticulum membrane]
   Genes: OPI3

813. phosphatidyl-N,N-dimethylethanolamine methyltransferase (1-16:1, 2-16:1), ER membrane (No1)
   S-adenosyl-L-methionine [endoplasmic reticulum membrane] + phosphatidyl-N,N-dimethylethanolamine (1-16:1, 2-16:1) [endoplasmic reticulum membrane] + 9.7012e-06 prot_P05375 [cytoplasm] => H+ [endoplasmic reticulum membrane] + S-adenosyl-L-homocysteine [endoplasmic reticulum membrane] + phosphatidylcholine (1-16:1, 2-16:1) [endoplasmic reticulum membrane]
   Genes: OPI3

814. PE methyltransferase (1-16:1, 2-16:1), ER membrane (No2)
   9.7012e-06 prot_P05375 [cytoplasm] + pmet_r_2489 [endoplasmic reticulum membrane] => H+ [endoplasmic reticulum membrane] + S-adenosyl-L-homocysteine [endoplasmic reticulum membrane] + phosphatidyl-N-methylethanolamine (1-16:1, 2-16:1) [endoplasmic reticulum membrane]
   Genes: OPI3

815. ethanolaminephosphotransferase (1-16:1, 2-16:1), ER membrane (No2)
   0.99562 prot_P17898 [cytoplasm] + pmet_r_2521 [endoplasmic reticulum membrane] => H+ [endoplasmic reticulum membrane] + CMP [endoplasmic reticulum membrane] + phosphatidylethanolamine (1-16:1, 2-16:1) [endoplasmic reticulum membrane]
   Genes: CPT1

816. cholinephosphotransferase (1-16:1, 2-16:1), ER membrane (arm)
   diglyceride (1-16:1, 2-16:1) + CDP-choline => pmet_r_2529  (endoplasmic reticulum membrane)
   Genes: EPT1 or CPT1

817. cholinephosphotransferase (1-16:1, 2-16:1), ER membrane (No1)
   0.0046975 prot_P22140 [cytoplasm] + pmet_r_2529 [endoplasmic reticulum membrane] => H+ [endoplasmic reticulum membrane] + CMP [endoplasmic reticulum membrane] + phosphatidylcholine (1-16:1, 2-16:1) [endoplasmic reticulum membrane]
   Genes: EPT1

818. cholinephosphotransferase (1-16:1, 2-16:1), ER membrane (No2)
   0.99562 prot_P17898 [cytoplasm] + pmet_r_2529 [endoplasmic reticulum membrane] => H+ [endoplasmic reticulum membrane] + CMP [endoplasmic reticulum membrane] + phosphatidylcholine (1-16:1, 2-16:1) [endoplasmic reticulum membrane]
   Genes: CPT1

819. CDP-diacylglycerol synthase (1-18:1, 2-16:1), ER membrane (No1)
   H+ [endoplasmic reticulum membrane] + phosphatidate (1-18:1, 2-16:1) [endoplasmic reticulum membrane] + CTP [endoplasmic reticulum membrane] + 3.1141e-05 prot_P38221 [cytoplasm] => diphosphate [endoplasmic reticulum membrane] + CDP-diacylglycerol (1-18:1, 2-16:1) [endoplasmic reticulum membrane]
   Genes: CDS1

820. PS synthase (1-18:1, 2-16:1), ER membrane (No1)
   CDP-diacylglycerol (1-18:1, 2-16:1) [endoplasmic reticulum membrane] + L-serine [endoplasmic reticulum membrane] + 0.00061275 prot_P08456 [cytoplasm] => H+ [endoplasmic reticulum membrane] + CMP [endoplasmic reticulum membrane] + phosphatidyl-L-serine (1-18:1, 2-16:1) [endoplasmic reticulum membrane]
   Genes: CHO1

821. CDP-diacylglycerol synthase (1-18:1, 2-16:1), ER membrane (reversible) (No1)
   diphosphate [endoplasmic reticulum membrane] + CDP-diacylglycerol (1-18:1, 2-16:1) [endoplasmic reticulum membrane] + 3.1141e-05 prot_P38221 [cytoplasm] => H+ [endoplasmic reticulum membrane] + phosphatidate (1-18:1, 2-16:1) [endoplasmic reticulum membrane] + CTP [endoplasmic reticulum membrane]
   Genes: CDS1

822. PA phosphatase (1-18:1, 2-16:1), ER membrane (No1)
   H2O [endoplasmic reticulum membrane] + phosphatidate (1-18:1, 2-16:1) [endoplasmic reticulum membrane] + 2.4002e-05 prot_P32567 [cytoplasm] => phosphate [endoplasmic reticulum membrane] + diglyceride (1-18:1, 2-16:1) [endoplasmic reticulum membrane]
   Genes: PAH1

823. DAG kinase (1-18:1, 2-16:1), ER membrane (No1)
   diglyceride (1-18:1, 2-16:1) [endoplasmic reticulum membrane] + CTP [endoplasmic reticulum membrane] + 1.3889e-05 prot_Q12382 [cytoplasm] => H+ [endoplasmic reticulum membrane] + phosphatidate (1-18:1, 2-16:1) [endoplasmic reticulum membrane] + CDP [endoplasmic reticulum membrane]
   Genes: DGK1

824. ethanolaminephosphotransferase (1-18:1, 2-16:1), ER membrane (arm)
   diglyceride (1-18:1, 2-16:1) + CDP-ethanolamine => pmet_r_2523  (endoplasmic reticulum membrane)
   Genes: EPT1 or CPT1

825. ethanolaminephosphotransferase (1-18:1, 2-16:1), ER membrane (No1)
   0.0046975 prot_P22140 [cytoplasm] + pmet_r_2523 [endoplasmic reticulum membrane] => H+ [endoplasmic reticulum membrane] + CMP [endoplasmic reticulum membrane] + phosphatidylethanolamine (1-18:1, 2-16:1) [endoplasmic reticulum membrane]
   Genes: EPT1

826. PE methyltransferase (1-18:1, 2-16:1), ER membrane (arm)
   S-adenosyl-L-methionine + phosphatidylethanolamine (1-18:1, 2-16:1) => pmet_r_2491  (endoplasmic reticulum membrane)
   Genes: CHO2 or OPI3

827. PE methyltransferase (1-18:1, 2-16:1), ER membrane (No1)
   9.7012e-06 prot_P05374 [cytoplasm] + pmet_r_2491 [endoplasmic reticulum membrane] => H+ [endoplasmic reticulum membrane] + S-adenosyl-L-homocysteine [endoplasmic reticulum membrane] + phosphatidyl-N-methylethanolamine (1-18:1, 2-16:1) [endoplasmic reticulum membrane]
   Genes: CHO2

828. phosphatidyl-N-methylethanolamine methyltransferase (1-18:1, 2-16:1), ER membrane (No1)
   S-adenosyl-L-methionine [endoplasmic reticulum membrane] + phosphatidyl-N-methylethanolamine (1-18:1, 2-16:1) [endoplasmic reticulum membrane] + 9.7012e-06 prot_P05375 [cytoplasm] => H+ [endoplasmic reticulum membrane] + S-adenosyl-L-homocysteine [endoplasmic reticulum membrane] + phosphatidyl-N,N-dimethylethanolamine (1-18:1, 2-16:1) [endoplasmic reticulum membrane]
   Genes: OPI3

829. phosphatidyl-N,N-dimethylethanolamine methyltransferase (1-18:1, 2-16:1), ER membrane (No1)
   S-adenosyl-L-methionine [endoplasmic reticulum membrane] + phosphatidyl-N,N-dimethylethanolamine (1-18:1, 2-16:1) [endoplasmic reticulum membrane] + 9.7012e-06 prot_P05375 [cytoplasm] => H+ [endoplasmic reticulum membrane] + S-adenosyl-L-homocysteine [endoplasmic reticulum membrane] + phosphatidylcholine (1-18:1, 2-16:1) [endoplasmic reticulum membrane]
   Genes: OPI3

830. PE methyltransferase (1-18:1, 2-16:1), ER membrane (No2)
   9.7012e-06 prot_P05375 [cytoplasm] + pmet_r_2491 [endoplasmic reticulum membrane] => H+ [endoplasmic reticulum membrane] + S-adenosyl-L-homocysteine [endoplasmic reticulum membrane] + phosphatidyl-N-methylethanolamine (1-18:1, 2-16:1) [endoplasmic reticulum membrane]
   Genes: OPI3

831. ethanolaminephosphotransferase (1-18:1, 2-16:1), ER membrane (No2)
   0.99562 prot_P17898 [cytoplasm] + pmet_r_2523 [endoplasmic reticulum membrane] => H+ [endoplasmic reticulum membrane] + CMP [endoplasmic reticulum membrane] + phosphatidylethanolamine (1-18:1, 2-16:1) [endoplasmic reticulum membrane]
   Genes: CPT1

832. cholinephosphotransferase (1-18:1, 2-16:1), ER membrane (arm)
   diglyceride (1-18:1, 2-16:1) + CDP-choline => pmet_r_2531  (endoplasmic reticulum membrane)
   Genes: EPT1 or CPT1

833. cholinephosphotransferase (1-18:1, 2-16:1), ER membrane (No1)
   0.0046975 prot_P22140 [cytoplasm] + pmet_r_2531 [endoplasmic reticulum membrane] => H+ [endoplasmic reticulum membrane] + CMP [endoplasmic reticulum membrane] + phosphatidylcholine (1-18:1, 2-16:1) [endoplasmic reticulum membrane]
   Genes: EPT1

834. cholinephosphotransferase (1-18:1, 2-16:1), ER membrane (No2)
   0.99562 prot_P17898 [cytoplasm] + pmet_r_2531 [endoplasmic reticulum membrane] => H+ [endoplasmic reticulum membrane] + CMP [endoplasmic reticulum membrane] + phosphatidylcholine (1-18:1, 2-16:1) [endoplasmic reticulum membrane]
   Genes: CPT1

835. CDP-diacylglycerol synthase (1-16:0, 2-18:1), ER membrane (No1)
   H+ [endoplasmic reticulum membrane] + phosphatidate (1-16:0, 2-18:1) [endoplasmic reticulum membrane] + CTP [endoplasmic reticulum membrane] + 3.1141e-05 prot_P38221 [cytoplasm] => diphosphate [endoplasmic reticulum membrane] + CDP-diacylglycerol (1-16:0, 2-18:1) [endoplasmic reticulum membrane]
   Genes: CDS1

836. PS synthase (1-16:0, 2-18:1), ER membrane (No1)
   CDP-diacylglycerol (1-16:0, 2-18:1) [endoplasmic reticulum membrane] + L-serine [endoplasmic reticulum membrane] + 0.00061275 prot_P08456 [cytoplasm] => H+ [endoplasmic reticulum membrane] + CMP [endoplasmic reticulum membrane] + phosphatidyl-L-serine (1-16:0, 2-18:1) [endoplasmic reticulum membrane]
   Genes: CHO1

837. CDP-diacylglycerol synthase (1-16:0, 2-18:1), ER membrane (reversible) (No1)
   diphosphate [endoplasmic reticulum membrane] + CDP-diacylglycerol (1-16:0, 2-18:1) [endoplasmic reticulum membrane] + 3.1141e-05 prot_P38221 [cytoplasm] => H+ [endoplasmic reticulum membrane] + phosphatidate (1-16:0, 2-18:1) [endoplasmic reticulum membrane] + CTP [endoplasmic reticulum membrane]
   Genes: CDS1

838. PA phosphatase (1-16:0, 2-18:1), ER membrane (No1)
   H2O [endoplasmic reticulum membrane] + phosphatidate (1-16:0, 2-18:1) [endoplasmic reticulum membrane] + 2.4002e-05 prot_P32567 [cytoplasm] => phosphate [endoplasmic reticulum membrane] + diglyceride (1-16:0, 2-18:1) [endoplasmic reticulum membrane]
   Genes: PAH1

839. DAG kinase (1-16:0, 2-18:1), ER membrane (No1)
   diglyceride (1-16:0, 2-18:1) [endoplasmic reticulum membrane] + CTP [endoplasmic reticulum membrane] + 1.3889e-05 prot_Q12382 [cytoplasm] => H+ [endoplasmic reticulum membrane] + phosphatidate (1-16:0, 2-18:1) [endoplasmic reticulum membrane] + CDP [endoplasmic reticulum membrane]
   Genes: DGK1

840. ethanolaminephosphotransferase (1-16:0, 2-18:1), ER membrane (arm)
   diglyceride (1-16:0, 2-18:1) + CDP-ethanolamine => pmet_r_2524  (endoplasmic reticulum membrane)
   Genes: EPT1 or CPT1

841. ethanolaminephosphotransferase (1-16:0, 2-18:1), ER membrane (No1)
   0.0046975 prot_P22140 [cytoplasm] + pmet_r_2524 [endoplasmic reticulum membrane] => H+ [endoplasmic reticulum membrane] + CMP [endoplasmic reticulum membrane] + phosphatidylethanolamine (1-16:0, 2-18:1) [endoplasmic reticulum membrane]
   Genes: EPT1

842. PE methyltransferase (1-16:0, 2-18:1), ER membrane (arm)
   S-adenosyl-L-methionine + phosphatidylethanolamine (1-16:0, 2-18:1) => pmet_r_2492  (endoplasmic reticulum membrane)
   Genes: CHO2 or OPI3

843. PE methyltransferase (1-16:0, 2-18:1), ER membrane (No1)
   9.7012e-06 prot_P05374 [cytoplasm] + pmet_r_2492 [endoplasmic reticulum membrane] => H+ [endoplasmic reticulum membrane] + S-adenosyl-L-homocysteine [endoplasmic reticulum membrane] + phosphatidyl-N-methylethanolamine (1-16:0, 2-18:1) [endoplasmic reticulum membrane]
   Genes: CHO2

844. phosphatidyl-N-methylethanolamine methyltransferase (1-16:0, 2-18:1), ER membrane (No1)
   S-adenosyl-L-methionine [endoplasmic reticulum membrane] + phosphatidyl-N-methylethanolamine (1-16:0, 2-18:1) [endoplasmic reticulum membrane] + 9.7012e-06 prot_P05375 [cytoplasm] => H+ [endoplasmic reticulum membrane] + S-adenosyl-L-homocysteine [endoplasmic reticulum membrane] + phosphatidyl-N,N-dimethylethanolamine (1-16:0, 2-18:1) [endoplasmic reticulum membrane]
   Genes: OPI3

845. phosphatidyl-N,N-dimethylethanolamine methyltransferase (1-16:0, 2-18:1), ER membrane (No1)
   S-adenosyl-L-methionine [endoplasmic reticulum membrane] + phosphatidyl-N,N-dimethylethanolamine (1-16:0, 2-18:1) [endoplasmic reticulum membrane] + 9.7012e-06 prot_P05375 [cytoplasm] => H+ [endoplasmic reticulum membrane] + S-adenosyl-L-homocysteine [endoplasmic reticulum membrane] + phosphatidylcholine (1-16:0, 2-18:1) [endoplasmic reticulum membrane]
   Genes: OPI3

846. PE methyltransferase (1-16:0, 2-18:1), ER membrane (No2)
   9.7012e-06 prot_P05375 [cytoplasm] + pmet_r_2492 [endoplasmic reticulum membrane] => H+ [endoplasmic reticulum membrane] + S-adenosyl-L-homocysteine [endoplasmic reticulum membrane] + phosphatidyl-N-methylethanolamine (1-16:0, 2-18:1) [endoplasmic reticulum membrane]
   Genes: OPI3

847. ethanolaminephosphotransferase (1-16:0, 2-18:1), ER membrane (No2)
   0.99562 prot_P17898 [cytoplasm] + pmet_r_2524 [endoplasmic reticulum membrane] => H+ [endoplasmic reticulum membrane] + CMP [endoplasmic reticulum membrane] + phosphatidylethanolamine (1-16:0, 2-18:1) [endoplasmic reticulum membrane]
   Genes: CPT1

848. cholinephosphotransferase (1-16:0, 2-18:1), ER membrane (arm)
   diglyceride (1-16:0, 2-18:1) + CDP-choline => pmet_r_2532  (endoplasmic reticulum membrane)
   Genes: EPT1 or CPT1

849. cholinephosphotransferase (1-16:0, 2-18:1), ER membrane (No1)
   0.0046975 prot_P22140 [cytoplasm] + pmet_r_2532 [endoplasmic reticulum membrane] => H+ [endoplasmic reticulum membrane] + CMP [endoplasmic reticulum membrane] + phosphatidylcholine (1-16:0, 2-18:1) [endoplasmic reticulum membrane]
   Genes: EPT1

850. cholinephosphotransferase (1-16:0, 2-18:1), ER membrane (No2)
   0.99562 prot_P17898 [cytoplasm] + pmet_r_2532 [endoplasmic reticulum membrane] => H+ [endoplasmic reticulum membrane] + CMP [endoplasmic reticulum membrane] + phosphatidylcholine (1-16:0, 2-18:1) [endoplasmic reticulum membrane]
   Genes: CPT1

851. CDP-diacylglycerol synthase (1-16:1, 2-18:1), ER membrane (No1)
   H+ [endoplasmic reticulum membrane] + phosphatidate (1-16:1, 2-18:1) [endoplasmic reticulum membrane] + CTP [endoplasmic reticulum membrane] + 3.1141e-05 prot_P38221 [cytoplasm] => diphosphate [endoplasmic reticulum membrane] + CDP-diacylglycerol (1-16:1, 2-18:1) [endoplasmic reticulum membrane]
   Genes: CDS1

852. PS synthase (1-16:1, 2-18:1), ER membrane (No1)
   CDP-diacylglycerol (1-16:1, 2-18:1) [endoplasmic reticulum membrane] + L-serine [endoplasmic reticulum membrane] + 0.00061275 prot_P08456 [cytoplasm] => H+ [endoplasmic reticulum membrane] + CMP [endoplasmic reticulum membrane] + phosphatidyl-L-serine (1-16:1, 2-18:1) [endoplasmic reticulum membrane]
   Genes: CHO1

853. CDP-diacylglycerol synthase (1-16:1, 2-18:1), ER membrane (reversible) (No1)
   diphosphate [endoplasmic reticulum membrane] + CDP-diacylglycerol (1-16:1, 2-18:1) [endoplasmic reticulum membrane] + 3.1141e-05 prot_P38221 [cytoplasm] => H+ [endoplasmic reticulum membrane] + phosphatidate (1-16:1, 2-18:1) [endoplasmic reticulum membrane] + CTP [endoplasmic reticulum membrane]
   Genes: CDS1

854. PA phosphatase (1-16:1, 2-18:1), ER membrane (No1)
   H2O [endoplasmic reticulum membrane] + phosphatidate (1-16:1, 2-18:1) [endoplasmic reticulum membrane] + 2.4002e-05 prot_P32567 [cytoplasm] => phosphate [endoplasmic reticulum membrane] + diglyceride (1-16:1, 2-18:1) [endoplasmic reticulum membrane]
   Genes: PAH1

855. DAG kinase (1-16:1, 2-18:1), ER membrane (No1)
   diglyceride (1-16:1, 2-18:1) [endoplasmic reticulum membrane] + CTP [endoplasmic reticulum membrane] + 1.3889e-05 prot_Q12382 [cytoplasm] => H+ [endoplasmic reticulum membrane] + phosphatidate (1-16:1, 2-18:1) [endoplasmic reticulum membrane] + CDP [endoplasmic reticulum membrane]
   Genes: DGK1

856. ethanolaminephosphotransferase (1-16:1, 2-18:1), ER membrane (arm)
   diglyceride (1-16:1, 2-18:1) + CDP-ethanolamine => pmet_r_2525  (endoplasmic reticulum membrane)
   Genes: EPT1 or CPT1

857. ethanolaminephosphotransferase (1-16:1, 2-18:1), ER membrane (No1)
   0.0046975 prot_P22140 [cytoplasm] + pmet_r_2525 [endoplasmic reticulum membrane] => H+ [endoplasmic reticulum membrane] + CMP [endoplasmic reticulum membrane] + phosphatidylethanolamine (1-16:1, 2-18:1) [endoplasmic reticulum membrane]
   Genes: EPT1

858. PE methyltransferase (1-16:1, 2-18:1), ER membrane (arm)
   S-adenosyl-L-methionine + phosphatidylethanolamine (1-16:1, 2-18:1) => pmet_r_2493  (endoplasmic reticulum membrane)
   Genes: CHO2 or OPI3

859. PE methyltransferase (1-16:1, 2-18:1), ER membrane (No1)
   9.7012e-06 prot_P05374 [cytoplasm] + pmet_r_2493 [endoplasmic reticulum membrane] => H+ [endoplasmic reticulum membrane] + S-adenosyl-L-homocysteine [endoplasmic reticulum membrane] + phosphatidyl-N-methylethanolamine (1-16:1, 2-18:1) [endoplasmic reticulum membrane]
   Genes: CHO2

860. phosphatidyl-N-methylethanolamine methyltransferase (1-16:1, 2-18:1), ER membrane (No1)
   S-adenosyl-L-methionine [endoplasmic reticulum membrane] + phosphatidyl-N-methylethanolamine (1-16:1, 2-18:1) [endoplasmic reticulum membrane] + 9.7012e-06 prot_P05375 [cytoplasm] => H+ [endoplasmic reticulum membrane] + S-adenosyl-L-homocysteine [endoplasmic reticulum membrane] + phosphatidyl-N,N-dimethylethanolamine (1-16:1, 2-18:1) [endoplasmic reticulum membrane]
   Genes: OPI3

861. phosphatidyl-N,N-dimethylethanolamine methyltransferase (1-16:1, 2-18:1), ER membrane (No1)
   S-adenosyl-L-methionine [endoplasmic reticulum membrane] + phosphatidyl-N,N-dimethylethanolamine (1-16:1, 2-18:1) [endoplasmic reticulum membrane] + 9.7012e-06 prot_P05375 [cytoplasm] => H+ [endoplasmic reticulum membrane] + S-adenosyl-L-homocysteine [endoplasmic reticulum membrane] + phosphatidylcholine (1-16:1, 2-18:1) [endoplasmic reticulum membrane]
   Genes: OPI3

862. PE methyltransferase (1-16:1, 2-18:1), ER membrane (No2)
   9.7012e-06 prot_P05375 [cytoplasm] + pmet_r_2493 [endoplasmic reticulum membrane] => H+ [endoplasmic reticulum membrane] + S-adenosyl-L-homocysteine [endoplasmic reticulum membrane] + phosphatidyl-N-methylethanolamine (1-16:1, 2-18:1) [endoplasmic reticulum membrane]
   Genes: OPI3

863. ethanolaminephosphotransferase (1-16:1, 2-18:1), ER membrane (No2)
   0.99562 prot_P17898 [cytoplasm] + pmet_r_2525 [endoplasmic reticulum membrane] => H+ [endoplasmic reticulum membrane] + CMP [endoplasmic reticulum membrane] + phosphatidylethanolamine (1-16:1, 2-18:1) [endoplasmic reticulum membrane]
   Genes: CPT1

864. cholinephosphotransferase (1-16:1, 2-18:1), ER membrane (arm)
   diglyceride (1-16:1, 2-18:1) + CDP-choline => pmet_r_2533  (endoplasmic reticulum membrane)
   Genes: EPT1 or CPT1

865. cholinephosphotransferase (1-16:1, 2-18:1), ER membrane (No1)
   0.0046975 prot_P22140 [cytoplasm] + pmet_r_2533 [endoplasmic reticulum membrane] => H+ [endoplasmic reticulum membrane] + CMP [endoplasmic reticulum membrane] + phosphatidylcholine (1-16:1, 2-18:1) [endoplasmic reticulum membrane]
   Genes: EPT1

866. cholinephosphotransferase (1-16:1, 2-18:1), ER membrane (No2)
   0.99562 prot_P17898 [cytoplasm] + pmet_r_2533 [endoplasmic reticulum membrane] => H+ [endoplasmic reticulum membrane] + CMP [endoplasmic reticulum membrane] + phosphatidylcholine (1-16:1, 2-18:1) [endoplasmic reticulum membrane]
   Genes: CPT1

867. CDP-diacylglycerol synthase (1-18:0, 2-18:1), ER membrane (No1)
   H+ [endoplasmic reticulum membrane] + phosphatidate (1-18:0, 2-18:1) [endoplasmic reticulum membrane] + CTP [endoplasmic reticulum membrane] + 3.1141e-05 prot_P38221 [cytoplasm] => diphosphate [endoplasmic reticulum membrane] + CDP-diacylglycerol (1-18:0, 2-18:1) [endoplasmic reticulum membrane]
   Genes: CDS1

868. PS synthase (1-18:0, 2-18:1), ER membrane (No1)
   CDP-diacylglycerol (1-18:0, 2-18:1) [endoplasmic reticulum membrane] + L-serine [endoplasmic reticulum membrane] + 0.00061275 prot_P08456 [cytoplasm] => H+ [endoplasmic reticulum membrane] + CMP [endoplasmic reticulum membrane] + phosphatidyl-L-serine (1-18:0, 2-18:1) [endoplasmic reticulum membrane]
   Genes: CHO1

869. CDP-diacylglycerol synthase (1-18:0, 2-18:1), ER membrane (reversible) (No1)
   diphosphate [endoplasmic reticulum membrane] + CDP-diacylglycerol (1-18:0, 2-18:1) [endoplasmic reticulum membrane] + 3.1141e-05 prot_P38221 [cytoplasm] => H+ [endoplasmic reticulum membrane] + phosphatidate (1-18:0, 2-18:1) [endoplasmic reticulum membrane] + CTP [endoplasmic reticulum membrane]
   Genes: CDS1

870. PA phosphatase (1-18:0, 2-18:1), ER membrane (No1)
   H2O [endoplasmic reticulum membrane] + phosphatidate (1-18:0, 2-18:1) [endoplasmic reticulum membrane] + 2.4002e-05 prot_P32567 [cytoplasm] => phosphate [endoplasmic reticulum membrane] + diglyceride (1-18:0, 2-18:1) [endoplasmic reticulum membrane]
   Genes: PAH1

871. DAG kinase (1-18:0, 2-18:1), ER membrane (No1)
   diglyceride (1-18:0, 2-18:1) [endoplasmic reticulum membrane] + CTP [endoplasmic reticulum membrane] + 1.3889e-05 prot_Q12382 [cytoplasm] => H+ [endoplasmic reticulum membrane] + phosphatidate (1-18:0, 2-18:1) [endoplasmic reticulum membrane] + CDP [endoplasmic reticulum membrane]
   Genes: DGK1

872. ethanolaminephosphotransferase (1-18:0, 2-18:1), ER membrane (arm)
   diglyceride (1-18:0, 2-18:1) + CDP-ethanolamine => pmet_r_2526  (endoplasmic reticulum membrane)
   Genes: EPT1 or CPT1

873. ethanolaminephosphotransferase (1-18:0, 2-18:1), ER membrane (No1)
   0.0046975 prot_P22140 [cytoplasm] + pmet_r_2526 [endoplasmic reticulum membrane] => H+ [endoplasmic reticulum membrane] + CMP [endoplasmic reticulum membrane] + phosphatidylethanolamine (1-18:0, 2-18:1) [endoplasmic reticulum membrane]
   Genes: EPT1

874. PE methyltransferase (1-18:0, 2-18:1), ER membrane (arm)
   S-adenosyl-L-methionine + phosphatidylethanolamine (1-18:0, 2-18:1) => pmet_r_2494  (endoplasmic reticulum membrane)
   Genes: CHO2 or OPI3

875. PE methyltransferase (1-18:0, 2-18:1), ER membrane (No1)
   9.7012e-06 prot_P05374 [cytoplasm] + pmet_r_2494 [endoplasmic reticulum membrane] => H+ [endoplasmic reticulum membrane] + S-adenosyl-L-homocysteine [endoplasmic reticulum membrane] + phosphatidyl-N-methylethanolamine (1-18:0, 2-18:1) [endoplasmic reticulum membrane]
   Genes: CHO2

876. phosphatidyl-N-methylethanolamine methyltransferase (1-18:0, 2-18:1), ER membrane (No1)
   S-adenosyl-L-methionine [endoplasmic reticulum membrane] + phosphatidyl-N-methylethanolamine (1-18:0, 2-18:1) [endoplasmic reticulum membrane] + 9.7012e-06 prot_P05375 [cytoplasm] => H+ [endoplasmic reticulum membrane] + S-adenosyl-L-homocysteine [endoplasmic reticulum membrane] + phosphatidyl-N,N-dimethylethanolamine (1-18:0, 2-18:1) [endoplasmic reticulum membrane]
   Genes: OPI3

877. phosphatidyl-N,N-dimethylethanolamine methyltransferase (1-18:0, 2-18:1), ER membrane (No1)
   S-adenosyl-L-methionine [endoplasmic reticulum membrane] + phosphatidyl-N,N-dimethylethanolamine (1-18:0, 2-18:1) [endoplasmic reticulum membrane] + 9.7012e-06 prot_P05375 [cytoplasm] => H+ [endoplasmic reticulum membrane] + S-adenosyl-L-homocysteine [endoplasmic reticulum membrane] + phosphatidylcholine (1-18:0, 2-18:1) [endoplasmic reticulum membrane]
   Genes: OPI3

878. PE methyltransferase (1-18:0, 2-18:1), ER membrane (No2)
   9.7012e-06 prot_P05375 [cytoplasm] + pmet_r_2494 [endoplasmic reticulum membrane] => H+ [endoplasmic reticulum membrane] + S-adenosyl-L-homocysteine [endoplasmic reticulum membrane] + phosphatidyl-N-methylethanolamine (1-18:0, 2-18:1) [endoplasmic reticulum membrane]
   Genes: OPI3

879. ethanolaminephosphotransferase (1-18:0, 2-18:1), ER membrane (No2)
   0.99562 prot_P17898 [cytoplasm] + pmet_r_2526 [endoplasmic reticulum membrane] => H+ [endoplasmic reticulum membrane] + CMP [endoplasmic reticulum membrane] + phosphatidylethanolamine (1-18:0, 2-18:1) [endoplasmic reticulum membrane]
   Genes: CPT1

880. cholinephosphotransferase (1-18:0, 2-18:1), ER membrane (arm)
   diglyceride (1-18:0, 2-18:1) + CDP-choline => pmet_r_2534  (endoplasmic reticulum membrane)
   Genes: EPT1 or CPT1

881. cholinephosphotransferase (1-18:0, 2-18:1), ER membrane (No1)
   0.0046975 prot_P22140 [cytoplasm] + pmet_r_2534 [endoplasmic reticulum membrane] => H+ [endoplasmic reticulum membrane] + CMP [endoplasmic reticulum membrane] + phosphatidylcholine (1-18:0, 2-18:1) [endoplasmic reticulum membrane]
   Genes: EPT1

882. cholinephosphotransferase (1-18:0, 2-18:1), ER membrane (No2)
   0.99562 prot_P17898 [cytoplasm] + pmet_r_2534 [endoplasmic reticulum membrane] => H+ [endoplasmic reticulum membrane] + CMP [endoplasmic reticulum membrane] + phosphatidylcholine (1-18:0, 2-18:1) [endoplasmic reticulum membrane]
   Genes: CPT1

883. CDP-diacylglycerol synthase (1-18:1, 2-18:1), ER membrane (No1)
   H+ [endoplasmic reticulum membrane] + phosphatidate (1-18:1, 2-18:1) [endoplasmic reticulum membrane] + CTP [endoplasmic reticulum membrane] + 3.1141e-05 prot_P38221 [cytoplasm] => diphosphate [endoplasmic reticulum membrane] + CDP-diacylglycerol (1-18:1, 2-18:1) [endoplasmic reticulum membrane]
   Genes: CDS1

884. PS synthase (1-18:1, 2-18:1), ER membrane (No1)
   CDP-diacylglycerol (1-18:1, 2-18:1) [endoplasmic reticulum membrane] + L-serine [endoplasmic reticulum membrane] + 0.00061275 prot_P08456 [cytoplasm] => H+ [endoplasmic reticulum membrane] + CMP [endoplasmic reticulum membrane] + phosphatidyl-L-serine (1-18:1, 2-18:1) [endoplasmic reticulum membrane]
   Genes: CHO1

885. CDP-diacylglycerol synthase (1-18:1, 2-18:1), ER membrane (reversible) (No1)
   diphosphate [endoplasmic reticulum membrane] + CDP-diacylglycerol (1-18:1, 2-18:1) [endoplasmic reticulum membrane] + 3.1141e-05 prot_P38221 [cytoplasm] => H+ [endoplasmic reticulum membrane] + phosphatidate (1-18:1, 2-18:1) [endoplasmic reticulum membrane] + CTP [endoplasmic reticulum membrane]
   Genes: CDS1

886. PA phosphatase (1-18:1, 2-18:1), ER membrane (No1)
   H2O [endoplasmic reticulum membrane] + phosphatidate (1-18:1, 2-18:1) [endoplasmic reticulum membrane] + 2.4002e-05 prot_P32567 [cytoplasm] => phosphate [endoplasmic reticulum membrane] + diglyceride (1-18:1, 2-18:1) [endoplasmic reticulum membrane]
   Genes: PAH1

887. DAG kinase (1-18:1, 2-18:1), ER membrane (No1)
   diglyceride (1-18:1, 2-18:1) [endoplasmic reticulum membrane] + CTP [endoplasmic reticulum membrane] + 1.3889e-05 prot_Q12382 [cytoplasm] => H+ [endoplasmic reticulum membrane] + phosphatidate (1-18:1, 2-18:1) [endoplasmic reticulum membrane] + CDP [endoplasmic reticulum membrane]
   Genes: DGK1

888. ethanolaminephosphotransferase (1-18:1, 2-18:1), ER membrane (arm)
   diglyceride (1-18:1, 2-18:1) + CDP-ethanolamine => pmet_r_2527  (endoplasmic reticulum membrane)
   Genes: EPT1 or CPT1

889. ethanolaminephosphotransferase (1-18:1, 2-18:1), ER membrane (No1)
   0.0046975 prot_P22140 [cytoplasm] + pmet_r_2527 [endoplasmic reticulum membrane] => H+ [endoplasmic reticulum membrane] + CMP [endoplasmic reticulum membrane] + phosphatidylethanolamine (1-18:1, 2-18:1) [endoplasmic reticulum membrane]
   Genes: EPT1

890. PE methyltransferase (1-18:1, 2-18:1), ER membrane (arm)
   S-adenosyl-L-methionine + phosphatidylethanolamine (1-18:1, 2-18:1) => pmet_r_2495  (endoplasmic reticulum membrane)
   Genes: CHO2 or OPI3

891. PE methyltransferase (1-18:1, 2-18:1), ER membrane (No1)
   9.7012e-06 prot_P05374 [cytoplasm] + pmet_r_2495 [endoplasmic reticulum membrane] => H+ [endoplasmic reticulum membrane] + S-adenosyl-L-homocysteine [endoplasmic reticulum membrane] + phosphatidyl-N-methylethanolamine (1-18:1, 2-18:1) [endoplasmic reticulum membrane]
   Genes: CHO2

892. phosphatidyl-N-methylethanolamine methyltransferase (1-18:1, 2-18:1), ER membrane (No1)
   S-adenosyl-L-methionine [endoplasmic reticulum membrane] + phosphatidyl-N-methylethanolamine (1-18:1, 2-18:1) [endoplasmic reticulum membrane] + 9.7012e-06 prot_P05375 [cytoplasm] => H+ [endoplasmic reticulum membrane] + S-adenosyl-L-homocysteine [endoplasmic reticulum membrane] + phosphatidyl-N,N-dimethylethanolamine (1-18:1, 2-18:1) [endoplasmic reticulum membrane]
   Genes: OPI3

893. phosphatidyl-N,N-dimethylethanolamine methyltransferase (1-18:1, 2-18:1), ER membrane (No1)
   S-adenosyl-L-methionine [endoplasmic reticulum membrane] + phosphatidyl-N,N-dimethylethanolamine (1-18:1, 2-18:1) [endoplasmic reticulum membrane] + 9.7012e-06 prot_P05375 [cytoplasm] => H+ [endoplasmic reticulum membrane] + S-adenosyl-L-homocysteine [endoplasmic reticulum membrane] + phosphatidylcholine (1-18:1, 2-18:1) [endoplasmic reticulum membrane]
   Genes: OPI3

894. PE methyltransferase (1-18:1, 2-18:1), ER membrane (No2)
   9.7012e-06 prot_P05375 [cytoplasm] + pmet_r_2495 [endoplasmic reticulum membrane] => H+ [endoplasmic reticulum membrane] + S-adenosyl-L-homocysteine [endoplasmic reticulum membrane] + phosphatidyl-N-methylethanolamine (1-18:1, 2-18:1) [endoplasmic reticulum membrane]
   Genes: OPI3

895. ethanolaminephosphotransferase (1-18:1, 2-18:1), ER membrane (No2)
   0.99562 prot_P17898 [cytoplasm] + pmet_r_2527 [endoplasmic reticulum membrane] => H+ [endoplasmic reticulum membrane] + CMP [endoplasmic reticulum membrane] + phosphatidylethanolamine (1-18:1, 2-18:1) [endoplasmic reticulum membrane]
   Genes: CPT1

896. cholinephosphotransferase (1-18:1, 2-18:1), ER membrane (arm)
   diglyceride (1-18:1, 2-18:1) + CDP-choline => pmet_r_2535  (endoplasmic reticulum membrane)
   Genes: EPT1 or CPT1

897. cholinephosphotransferase (1-18:1, 2-18:1), ER membrane (No1)
   0.0046975 prot_P22140 [cytoplasm] + pmet_r_2535 [endoplasmic reticulum membrane] => H+ [endoplasmic reticulum membrane] + CMP [endoplasmic reticulum membrane] + phosphatidylcholine (1-18:1, 2-18:1) [endoplasmic reticulum membrane]
   Genes: EPT1

898. cholinephosphotransferase (1-18:1, 2-18:1), ER membrane (No2)
   0.99562 prot_P17898 [cytoplasm] + pmet_r_2535 [endoplasmic reticulum membrane] => H+ [endoplasmic reticulum membrane] + CMP [endoplasmic reticulum membrane] + phosphatidylcholine (1-18:1, 2-18:1) [endoplasmic reticulum membrane]
   Genes: CPT1

899. ethanolaminephosphotransferase (1-18:0, 2-16:1), ER membrane (arm)
   diglyceride (1-18:0, 2-16:1) + CDP-ethanolamine => pmet_r_2522  (endoplasmic reticulum membrane)
   Genes: EPT1 or CPT1

900. ethanolaminephosphotransferase (1-18:0, 2-16:1), ER membrane (No1)
   0.0046975 prot_P22140 [cytoplasm] + pmet_r_2522 [endoplasmic reticulum membrane] => H+ [endoplasmic reticulum membrane] + CMP [endoplasmic reticulum membrane] + phosphatidylethanolamine (1-18:0, 2-16:1) [endoplasmic reticulum membrane]
   Genes: EPT1

901. PE methyltransferase (1-18:0, 2-16:1), ER membrane (arm)
   S-adenosyl-L-methionine + phosphatidylethanolamine (1-18:0, 2-16:1) => pmet_r_2490  (endoplasmic reticulum membrane)
   Genes: CHO2 or OPI3

902. PE methyltransferase (1-18:0, 2-16:1), ER membrane (No1)
   9.7012e-06 prot_P05374 [cytoplasm] + pmet_r_2490 [endoplasmic reticulum membrane] => H+ [endoplasmic reticulum membrane] + S-adenosyl-L-homocysteine [endoplasmic reticulum membrane] + phosphatidyl-N-methylethanolamine (1-18:0, 2-16:1) [endoplasmic reticulum membrane]
   Genes: CHO2

903. phosphatidyl-N-methylethanolamine methyltransferase (1-18:0, 2-16:1), ER membrane (No1)
   S-adenosyl-L-methionine [endoplasmic reticulum membrane] + phosphatidyl-N-methylethanolamine (1-18:0, 2-16:1) [endoplasmic reticulum membrane] + 9.7012e-06 prot_P05375 [cytoplasm] => H+ [endoplasmic reticulum membrane] + S-adenosyl-L-homocysteine [endoplasmic reticulum membrane] + phosphatidyl-N,N-dimethylethanolamine (1-18:0, 2-16:1) [endoplasmic reticulum membrane]
   Genes: OPI3

904. phosphatidyl-N,N-dimethylethanolamine methyltransferase (1-18:0, 2-16:1), ER membrane (No1)
   S-adenosyl-L-methionine [endoplasmic reticulum membrane] + phosphatidyl-N,N-dimethylethanolamine (1-18:0, 2-16:1) [endoplasmic reticulum membrane] + 9.7012e-06 prot_P05375 [cytoplasm] => H+ [endoplasmic reticulum membrane] + S-adenosyl-L-homocysteine [endoplasmic reticulum membrane] + phosphatidylcholine (1-18:0, 2-16:1) [endoplasmic reticulum membrane]
   Genes: OPI3

905. PE methyltransferase (1-18:0, 2-16:1), ER membrane (No2)
   9.7012e-06 prot_P05375 [cytoplasm] + pmet_r_2490 [endoplasmic reticulum membrane] => H+ [endoplasmic reticulum membrane] + S-adenosyl-L-homocysteine [endoplasmic reticulum membrane] + phosphatidyl-N-methylethanolamine (1-18:0, 2-16:1) [endoplasmic reticulum membrane]
   Genes: OPI3

906. ethanolaminephosphotransferase (1-18:0, 2-16:1), ER membrane (No2)
   0.99562 prot_P17898 [cytoplasm] + pmet_r_2522 [endoplasmic reticulum membrane] => H+ [endoplasmic reticulum membrane] + CMP [endoplasmic reticulum membrane] + phosphatidylethanolamine (1-18:0, 2-16:1) [endoplasmic reticulum membrane]
   Genes: CPT1

907. cholinephosphotransferase (1-18:0, 2-16:1), ER membrane (arm)
   diglyceride (1-18:0, 2-16:1) + CDP-choline => pmet_r_2530  (endoplasmic reticulum membrane)
   Genes: EPT1 or CPT1

908. cholinephosphotransferase (1-18:0, 2-16:1), ER membrane (No1)
   0.0046975 prot_P22140 [cytoplasm] + pmet_r_2530 [endoplasmic reticulum membrane] => H+ [endoplasmic reticulum membrane] + CMP [endoplasmic reticulum membrane] + phosphatidylcholine (1-18:0, 2-16:1) [endoplasmic reticulum membrane]
   Genes: EPT1

909. cholinephosphotransferase (1-18:0, 2-16:1), ER membrane (No2)
   0.99562 prot_P17898 [cytoplasm] + pmet_r_2530 [endoplasmic reticulum membrane] => H+ [endoplasmic reticulum membrane] + CMP [endoplasmic reticulum membrane] + phosphatidylcholine (1-18:0, 2-16:1) [endoplasmic reticulum membrane]
   Genes: CPT1

910. 1-acyl-sn-glycerol-3-phosphate acyltransferase (1-18:0, 2-18:1), ER membrane (arm)
   oleoyl-CoA + 1-acyl-sn-glycerol 3-phosphate (18:0) => pmet_r_2337  (endoplasmic reticulum membrane)
   Genes: SLC1 or ALE1

911. 1-acyl-sn-glycerol-3-phosphate acyltransferase (1-18:0, 2-18:1), ER membrane (No1)
   0.0037037 prot_P33333 [cytoplasm] + pmet_r_2337 [endoplasmic reticulum membrane] => CoA [endoplasmic reticulum membrane] + phosphatidate (1-18:0, 2-18:1) [endoplasmic reticulum membrane]
   Genes: SLC1

Subsystem: Biosynthesis of secondary metabolites